Lipid IV(A) biosynthesis in Veillonella seminalis ACS-216-V-Col6b

Class: Glycolipid biosynthesis. Proteins placed by automatic annotation (unreviewed entries).

Sub-pathway: lipid IV(A) from (3R)-3-hydroxytetradecanoyl-[acyl-carrier-protein] and UDP-N-acetyl-alpha-D-glucosamine
Step 1 of 6: acyl-[acyl-carrier-protein]--UDP-N-acetylglucosamine O-acyltransferase (EC 2.3.1.129). Genes: lpxA (HMPREF9282_01526, K9D111)
  a (3R)-hydroxyacyl-[ACP] + UDP-N-acetyl-alpha-D-glucosamine = a UDP-3-O-[(3R)-3-hydroxyacyl]-N-acetyl-alpha-D-glucosamine + holo-[ACP] [RHEA:67812]
Step 2 of 6: UDP-3-O-acyl-N-acetylglucosamine deacetylase (EC 3.5.1.108). Genes: lpxC (HMPREF9282_01524, K9D476)
  a UDP-3-O-[(3R)-3-hydroxyacyl]-N-acetyl-alpha-D-glucosamine + H2O = a UDP-3-O-[(3R)-3-hydroxyacyl]-alpha-D-glucosamine + acetate [RHEA:67816]
Step 6 of 6: tetraacyldisaccharide 4'-kinase (EC 2.7.1.130). Genes: lpxK (HMPREF9282_01531, K9D115)
  a lipid A disaccharide + ATP = a lipid IVA + ADP + H(+) [RHEA:67840]
